CDP-diacylglycerol biosynthesis in Sugiyamaella lignohabitans

Class: Phospholipid metabolism. Proteins placed by automatic annotation (unreviewed entries).

Sub-pathway: CDP-diacylglycerol from sn-glycerol 3-phosphate
Step 3 of 3: phosphatidate cytidylyltransferase (EC 2.7.7.41). Genes: CDS1 (AWJ20_1468, A0A167DQY6)
  a 1,2-diacyl-sn-glycero-3-phosphate + CTP + H(+) = a CDP-1,2-diacyl-sn-glycerol + diphosphate [RHEA:16229]

Not placed at a step:
Other members. Genes: TAM41 (AWJ20_3968, A0A161HGY3)
